Nitrate reduction (assimilation) in Rhodoferax lacus

Class: Nitrogen metabolism. Proteins placed by automatic annotation (unreviewed entries).

Other members. Genes: DIC66_14270 (A0A3E1RA06)
